Organism: Bos taurus

Inferred computationally, by protein orthology, from the curated human pathway; names of forms and residue numbers follow that pathway's proteins.

Steps in order:

1. TRIF:activated TLR3/TLR4 complex recruits RIP1
TICAM1:TRAM:TLR4:LY96:LPS:CD14 [endosome membrane] + 2 RIPK1 [cytosol] → RIP1:TICAM1:TRAM:TLR4:LY96:LPS:CD14 [endosome membrane]
Inhibited by: SARM:TICAM1:TRAM:TLR4:LY96:LPS:CD14 [endosome membrane] | E1BKA8 [cytosol]
Where:
  TICAM1:TRAM:TLR4:LY96:LPS:CD14 = complex of TRAM:TLR4:LY96:LPS:CD14, 2 Ghost homologue of TICAM1
  TRAM:TLR4:LY96:LPS:CD14 = complex of 2 phospho-TICAM2, TLR4:LY96:LPS:CD14
  phospho-TICAM2: with N-myristoylglycine at 2, O-phospho-L-serine at 16
  TLR4:LY96:LPS:CD14 = complex of 2 TLR4:LY96, 2 LPS, 2 GPIN-CD14(20-345)
  TLR4:LY96 = complex of LY96, TLR4
  LPS = lipopolysaccharide
  GPIN-CD14(20-345): with N-asparaginyl-glycosylphosphatidylinositolethanolamine at 345
  RIP1:TICAM1:TRAM:TLR4:LY96:LPS:CD14 = complex of TICAM1:TRAM:TLR4:LY96:LPS:CD14, 2 RIPK1
  SARM:TICAM1:TRAM:TLR4:LY96:LPS:CD14 = complex of TICAM1:TRAM:TLR4:LY96:LPS:CD14, SARM1
Evidence (PubMed): 21931591, 16115877, 16246838, 15814722, 15064760
Next: step 2
Leads on, in another pathway, to: TLR4-induced ripoptosome assembly

2. K63-linked ubiquitination of RIP1 bound to the activated TLR complex
RIP1:TICAM1:TRAM:TLR4:LY96:LPS:CD14 [endosome membrane] + 2 K63polyUb [cytosol] → K63pUb-RIP1:TICAM1:TRAM:TLR4:LY96:LPS:CD14 [endosome membrane]
Catalysed by: RIP1 ubiqutin ligases [cytosol], ubiquitin-protein transferase activity (EC 6.3.2.19)
Where:
  K63pUb-RIP1:TICAM1:TRAM:TLR4:LY96:LPS:CD14 = complex of TICAM1:TRAM:TLR4:LY96:LPS:CD14, 2 K63polyUb-RIPK1
  K63polyUb-RIPK1: with ubiquitinylated lysine at 377
  RIP1 ubiqutin ligases = any of c-IAP1:UBE2D, c-IAP2:UBE2D, TRAF6 E3/E2 ubiquitin ligase complex
  c-IAP1:UBE2D = complex of UBE2D1,2,3:Ubiquitin, BIRC2
  UBE2D1,2,3:Ubiquitin = complex of UBE2D1,2,3, ubiquitin
  UBE2D1,2,3 = any of UBE2D1, UBE2D2, UBE2D3
  ubiquitin = any of UBB(1-76), UBA52(1-76), RPS27A(1-76), UBC(1-76)
  c-IAP2:UBE2D = complex of UBE2D1,2,3:Ubiquitin, BIRC3
  TRAF6 E3/E2 ubiquitin ligase complex = complex of TRAF6, UBE2N:UBE2V1
  UBE2N:UBE2V1 = complex of UBE2N, UBE2V1
Evidence (PubMed): 15258597, 16603398, 21931591, 16115877, 16547522, 11479302
Next: step 3

3. IKBKG subunit of IKK complex binds polyubiquinated RIP1
CHUK:IKBKB:IKBKG [cytosol] + K63pUb-RIP1:TICAM1:TRAM:TLR4:LY96:LPS:CD14 [endosome membrane] → CHUK:IKBKB:IKBKG:K63pUb-RIP1:TICAM1:TRAM:TLR4:LY96:LPS:CD14 [endosome membrane]
Where:
  CHUK:IKBKB:IKBKG = complex of CHUK, IKBKB, IKBKG
  CHUK:IKBKB:IKBKG:K63pUb-RIP1:TICAM1:TRAM:TLR4:LY96:LPS:CD14 = complex of CHUK:IKBKB:IKBKG, K63pUb-RIP1:TICAM1:TRAM:TLR4:LY96:LPS:CD14
Evidence (PubMed): 16603398, 19303852, 16547522, 19185524

Members (22): BIRC2, BIRC3, CD14, CHUK, E1BKA8, IKBKB, IKBKG, LY96, RIPK1, RPS27A, SARM1, TICAM2, TLR4, TRAF6, UBA52, UBB, UBC, UBE2D1, UBE2D2, UBE2D3, UBE2N, UBE2V1

These steps make up the pathway: IKK complex recruitment mediated by RIP1
Reactome R-BTA-937041

Part of: TRIF (TICAM1)-mediated TLR4 signaling

Evidence (PubMed): 16603398, 16115877, 14530355